Sulfate assimilation in Laodelphax striatellus

Class: Sulfur metabolism. Proteins placed by automatic annotation (unreviewed entries).

Member: sulfate adenylyltransferase (EC 2.7.7.4). Genes: LSTR_LSTR005145 (A0A482WPW1)
  sulfate + ATP + H(+) = adenosine 5'-phosphosulfate + diphosphate [RHEA:18133]
